Protein homeostasis > proteolysis > serine-type peptidase activities > S10-class serine carboxypeptidase (SCPL)
Olea europaea, MapMan bin assignment (PLAZA 5.0)

Identifier: 19.4.2.2
Parent bin: Protein homeostasis > proteolysis > serine-type peptidase activities

Genes assigned to this bin (84):
Oeu013693.1, Oeu013187.1, Oeu003271.1, Oeu020296.1, Oeu000782.1, Oeu044147.1, Oeu028334.1, Oeu013694.1, Oeu013803.1, Oeu019584.1, Oeu044892.3, Oeu028996.2, Oeu023731.3, Oeu003661.1, Oeu044896.1, Oeu007268.1, Oeu057822.2, Oeu033853.1, Oeu042733.1, Oeu062661.1, Oeu007262.1, Oeu005218.3, Oeu010287.1, Oeu064519.1, Oeu032064.1,
Oeu016093.1, Oeu057209.1, Oeu022727.1, Oeu025952.1, Oeu026655.1, Oeu014015.1, Oeu007067.1, Oeu055479.1, Oeu061246.1, Oeu000590.1, Oeu030461.1, Oeu001387.1, Oeu027952.2, Oeu013847.1, Oeu019966.1, Oeu022294.1, Oeu020290.4, Oeu047607.2, Oeu051410.2, Oeu025314.1, Oeu016106.1, Oeu018363.1, Oeu005767.1, Oeu029889.1, Oeu000591.1,
Oeu010286.1, Oeu009758.1, Oeu010285.1, Oeu007261.1, Oeu016105.1, Oeu028147.1, Oeu037540.1, Oeu007263.1, Oeu055284.1, Oeu037314.4, Oeu025313.1, Oeu021342.1, Oeu004337.1, Oeu033871.1, Oeu013692.1, Oeu009738.1, Oeu062046.1, Oeu000593.1, Oeu045052.1, Oeu028148.1, Oeu007010.1, Oeu044905.3, Oeu044884.1, Oeu014391.1, Oeu049474.1,
Oeu048564.3, Oeu032024.1, Oeu007316.1, Oeu000592.1, Oeu044910.1, Oeu035521.1, Oeu019585.2, Oeu013540.1, Oeu026986.1
